Roseitalea-porphyridii (paromita98/RECONSTRUCTION-OF-GENOME-SCALE-METABOLIC-MODEL): L-methionine biosynthesis I
Organism: Roseitalea porphyridii
20 reactions and 3 genes.

reaction | equation | compartment | EC | gene rule | PMID
Succinyl-CoA:L-homoserine O-succinyltransferase | Succinyl-CoA + L-Homoserine => CoA + O-Succinyl-L-homoserine | cytosol | 2.3.1.46 | NZ_CP036532_1_3230900_3231823 | -
O-Succinyl-L-homoserine succinate-lyase (adding cysteine) | H+ + Succinate + Cystathionine <=> L-Cysteine + O-Succinyl-L-homoserine | cytosol | 2.5.1.48 | - | -
L-Cysteine hydrogen-sulfide-lyase (deaminating; pyruvate-forming) | H2O + L-Cysteine => H+ + Pyruvate + NH3 + H2S | cytosol | 4.4.1.13, 4.4.1.6, 4.4.1.8 | NZ_CP036532_1_393568_394593 | -
L-Cystine L-Cysteine-lyase (deaminating) | H2O + L-Cystine <=> Pyruvate + NH3 + Thiocysteine | cytosol | 4.4.1.13, 4.4.1.6, 4.4.1.8 | NZ_CP036532_1_393568_394593 | -
O4-succinyl-L-homoserine:hydrogen sulfide S-(3-amino-3-carboxypropyl)transferase | H2S + O-Succinyl-L-homoserine <=> Succinate + Homocysteine | cytosol | 2.5.1.48 | - | -
O4-succinyl-L-homoserine:L-selenocysteine Se-(3-amino-3-carboxypropyl)transferase | Selenocysteine + O-Succinylhomoserine <=> H+ + Succinate + Selenocystathionine | cytosol | 2.5.1.48 | - | -
O-Succinyl-L-homoserine succinate-lyase (adding cysteine) | L-Cysteine + O-Succinyl-L-homoserine <=> H+ + Succinate + (2R)-2-azaniumyl-4-{[(2R)-2-azaniumyl-2-carboxylatoethyl]sulfanyl}butanoate | cytosol | 2.5.1.48 | - | -
L-cystathionine L-homocysteine-lyase (deaminating; pyruvate-forming) | H2O + (2R)-2-azaniumyl-4-{[(2R)-2-azaniumyl-2-carboxylatoethyl]sulfanyl}butanoate => Pyruvate + NH3 + Homocysteine | cytosol | 4.4.1.13, 4.4.1.6, 4.4.1.8 | NZ_CP036532_1_2089901_2091067 | -
5-Methyltetrahydrofolate:L-homocysteine S-methyltransferase | Homocysteine + 5-Methyltetrahydrofolate => L-Methionine + Tetrahydrofolate | cytosol | 2.1.1.13 | - | -
5-Methyltetrahydropteroyltri-L-glutamate:L-homocysteine S-methyltransferase | Homocysteine + 5-Methyltetrahydropteroyltri-L-glutamate => L-Methionine + Tetrahydropteroyltri-L-glutamate | cytosol | 2.1.1.14 | - | -
5-methyltetrahydropteroyltri-L-glutamate:L-selenohomocysteine Se-methyltransferase | 5-Methyltetrahydropteroyltri-L-glutamate + Selenohomocysteine <=> Tetrahydropteroyltri-L-glutamate + Selenomethionine | cytosol | 2.1.1.13 | - | -
Selenocystathionine L-homocysteine-lyase (deaminating) | H2O + Selenocystathionine => Pyruvate + NH3 + Selenohomocysteine | cytosol | 4.4.1.13, 4.4.1.6, 4.4.1.8 | NZ_CP036532_1_2089901_2091067 | -
O-Acetylhomoserine succinate-lyase (adding cysteine) | Selenocysteine + O-Acetylhomoserine <=> H+ + Acetate + Selenocystathionine | cytosol | 2.5.1.48 | - | -
O-Acetyl-L-homoserine succinate-lyase (adding cysteine) | O-Acetyl-L-homoserine + L-Cysteine <=> H+ + Acetate + Cystathionine | cytosol | 2.5.1.48 | - | -
Cystathionine L-homocysteine-lyase (deaminating) | H2O + Cystathionine => Pyruvate + NH3 + Homocysteine | cytosol | 4.4.1.13, 4.4.1.6, 4.4.1.8 | NZ_CP036532_1_2089901_2091067 | -
O-phosphorylhomoserine:selenocysteine Se-(3-amino-3-carboxypropyl)transferase | Selenocysteine + O-Phosphorylhomoserine <=> Phosphate + H+ + Selenocystathionine | cytosol | 2.5.1.48 | - | -
O-succinylhomoserine lyase (methanethiol) | MTTL + O-Succinyl-L-homoserine => H+ + L-Methionine + Succinate | cytosol | 2.5.1.48 | - | -
S-Alkyl-L-cysteine alkylthiol-lyase (deaminating) | H2O + H+ + S-Alkyl-L-cysteine => Pyruvate + NH3 + Alkyl thiol | cytosol | 4.4.1.13, 4.4.1.6, 4.4.1.8 | NZ_CP036532_1_2089901_2091067 | -
RS-CH2-CH(NH3+)COO- thiol-lyase (deaminating) | H2O + H+ + S-Aryl-L-cysteine => Pyruvate + NH3 + RSH | cytosol | 4.4.1.13, 4.4.1.6, 4.4.1.8 | NZ_CP036532_1_2089901_2091067 | -
O-phosphorylhomoserine:selenocysteine Se-(3-amino-3-carboxypropyl)transferase | O-Phospho-L-homoserine + Selenocysteine => Phosphate + Selenocystathionine | cytosol | 2.5.1.48 | - | -